Pathway: Nucleotide excision repair - Saprospira grandis
KEGG pathway sgn03420
Organism: Saprospira grandis (Prokaryotes > Bacteria > Bacteroidota > Saprospira)
Projected from a reference pathway through KEGG orthologs, so not all of it need apply to this organism.
Class: Genetic Information Processing > Replication and repair

Genes
* mfd (SGRA_1667): transcription-repair coupling factor [K03723; EC 5.6.2.4]
* uvrA (SGRA_2140): excinuclease ABC, A subunit [K03701]
* uvrA (SGRA_2411): UvrABC system protein A [K03701]
* uvrB (SGRA_1752): excinuclease ABC, B subunit [K03702]
* uvrC (SGRA_1338): uvrabc system protein c [K03703]
* uvrD (SGRA_1994): DNA-dependent ATPase I and helicase II [K03657; EC 5.6.2.4]
* uvrD (SGRA_4197): ATP-dependent DNA helicase II [K03657; EC 5.6.2.4]
* polA (SGRA_3534): DNA polymerase I [K02335; EC 2.7.7.7]
* ligA (SGRA_3356): DNA ligase, NAD-dependent [K01972; EC 6.5.1.2]
